Nicotinate and nicotinamide metabolism - Thermobifida alba
KEGG pathway talx00760
Organism: Thermobifida alba (Prokaryotes > Bacteria > Actinomycetota > Thermobifida)
Projected from a reference pathway through KEGG orthologs, so not all of it need apply to this organism.
Only part of this genome's gene assignments is listed here.
Class: Metabolism > Metabolism of cofactors and vitamins

Reactions
  Iminoaspartate => Quinolinate. Quinolinate + 2 H2O + Orthophosphate <=> Iminoaspartate + Glycerone phosphate (R04292, EC 2.5.1.72). Catalysed by quinolinate synthase: nadA (FOF52_20785).
  Deamino-NAD+ => Nicotinate D-ribonucleotide. Deamino-NAD+ + H2O <=> AMP + Nicotinate D-ribonucleotide (R03004, EC 3.6.1.22). Catalysed by NAD+ diphosphatase: nudC (FOF52_20475).
  NAD+ => Nicotinamide D-ribonucleotide. NAD+ + H2O <=> AMP + Nicotinamide D-ribonucleotide (R00103, EC 3.6.1.22). Catalysed by NAD+ diphosphatase: nudC.
